Arginine biosynthesis in Mucilaginibacter gotjawali SA3-7

Genome GCF_002355435.1 (Bacteroidota); 10 of 12 orthologous groups present.

- ArgA, N-acetylglutamate synthase (COG1246; EC 2.3.1.1): MgSA37_RS05685 (WP_096350261.1, 166 aa), MgSA37_RS13300 (WP_197706132.1, 156 aa), MgSA37_RS20275 (WP_096354507.1, 177 aa)
  L-glutamate + acetyl-CoA = N-acetyl-L-glutamate + CoA + H(+)
- ArgC, N-acetyl-gamma-glutamylphosphate reductase (COG0002; EC 1.2.1.38): MgSA37_RS14180 (WP_096352790.1, 347 aa)
  N-acetyl-L-glutamate 5-semialdehyde + phosphate + NADP(+) = N-acetyl-L-glutamyl 5-phosphate + NADPH + H(+)
- ArgD, Acetylornithine aminotransferase (COG0160; EC 2.6.1.11): MgSA37_RS06370 (WP_232010793.1, 378 aa), MgSA37_RS27620 (WP_096357028.1, 447 aa), MgSA37_RS27640 (WP_096357036.1, 451 aa)
  N(2)-acetyl-L-ornithine + 2-oxoglutarate = N-acetyl-L-glutamate 5-semialdehyde + L-glutamate
- ArgD, Acetylornithine aminotransferase (COG4992; EC 2.6.1.11;EC 2.6.1.17): MgSA37_RS06090 (WP_096350409.1, 395 aa), MgSA37_RS14170 (WP_096352787.1, 374 aa)
  N(2)-acetyl-L-ornithine + 2-oxoglutarate = N-acetyl-L-glutamate 5-semialdehyde + L-glutamate; N-succinyl-(2S,6S)-2,6-diaminopimelate + 2-oxoglutarate = (S)-2-succinylamino-6-oxoheptanedioate + L-glutamate
- ArgE, Acetylornithine deacetylase (COG0624; EC 3.5.1.16): MgSA37_RS16245 (WP_096353372.1, 456 aa), MgSA37_RS19465 (WP_096354269.1, 354 aa)
  N(2)-acetyl-L-ornithine + H2O = L-ornithine + acetate
- CarA, Carbamoylphosphate synthase small subunit (COG0505; EC 6.3.5.5): MgSA37_RS19890 (WP_096357615.1, 366 aa)
  hydrogencarbonate + L-glutamine + 2 ATP + H2O = carbamoyl phosphate + L-glutamate + 2 ADP + phosphate + 2 H(+)
- CarB, Carbamoylphosphate synthase large subunit (COG0458; EC 6.3.5.5): MgSA37_RS25505 (WP_096356304.1, 938 aa)
  hydrogencarbonate + L-glutamine + 2 ATP + H2O = carbamoyl phosphate + L-glutamate + 2 ADP + phosphate + 2 H(+)
- ArgF, Ornithine carbamoyltransferase (COG0078; EC 2.1.3.3): MgSA37_RS14165 (WP_096352785.1, 315 aa)
  carbamoyl phosphate + L-ornithine = L-citrulline + phosphate + H(+)
- ArgG, Argininosuccinate synthase (COG0137; EC 6.3.4.5): MgSA37_RS14185 (WP_096352791.1, 403 aa)
  L-citrulline + L-aspartate + ATP = 2-(N(omega)-L-arginino)succinate + AMP + diphosphate + H(+)
- ArgH, Argininosuccinate lyase (COG0165; EC 4.3.2.1): MgSA37_RS19455 (WP_096354267.1, 445 aa)
  2-(N(omega)-L-arginino)succinate = fumarate + L-arginine
Not found in this genome: ArgJ (COG1364), ArgB (COG0548)
